A KEGG organism pathway
Organism: Fervidobacterium pennivorans (Prokaryotes > Bacteria > Thermotogota > Fervidobacterium)
Projected from a reference pathway through KEGG orthologs, so not all of it need apply to this organism.

## Reactions
Acetoacetyl-CoA => Acetyl-CoA. 2 Acetyl-CoA <=> CoA + Acetoacetyl-CoA (R00238, EC 2.3.1.9). Catalysed by acetyl-CoA C-acetyltransferase: Ferpe_0219.
Enzyme N6-(dihydrolipoyl)lysine => Enzyme N6-(lipoyl)lysine. Enzyme N6-(dihydrolipoyl)lysine + NAD+ <=> Enzyme N6-(lipoyl)lysine + NADH + H+ (R07618, EC 1.8.1.4). Catalysed by dihydrolipoyl dehydrogenase: Ferpe_0825.
L-Lysine <=> (3S)-3,6-Diaminohexanoate (R00461, EC 5.4.3.2). Catalysed by lysine 2,3-aminomutase: Ferpe_0541.
(3S)-3,6-Diaminohexanoate <=> (3S,5S)-3,5-Diaminohexanoate (R03275, EC 5.4.3.3). Catalysed by beta-lysine 5,6-aminomutase alpha subunit: Ferpe_0545; beta-lysine 5,6-aminomutase beta subunit: Ferpe_0546.
(3S,5S)-3,5-Diaminohexanoate <=> (S)-5-Amino-3-oxohexanoic acid. (3S,5S)-3,5-Diaminohexanoate + H2O + NAD+ <=> (S)-5-Amino-3-oxohexanoic acid + Ammonia + NADH + H+ (R03349, EC 1.4.1.11). Catalysed by L-erythro-3,5-diaminohexanoate dehydrogenase: Ferpe_0540.
(S)-5-Amino-3-oxohexanoic acid => Acetoacetate + L-3-Aminobutyryl-CoA. (S)-5-Amino-3-oxohexanoic acid + Acetyl-CoA <=> L-3-Aminobutyryl-CoA + Acetoacetate (R10564, EC 2.3.1.247). Catalysed by 3-keto-5-aminohexanoate cleavage enzyme: Ferpe_0539.
L-3-Aminobutyryl-CoA => Crotonoyl-CoA. L-3-Aminobutyryl-CoA <=> Crotonoyl-CoA + Ammonia (R03030, EC 4.3.1.14). Catalysed by 3-aminobutyryl-CoA ammonia-lyase: Ferpe_0538.
D-Lysine <=> (2R,5S)-2,5-Diaminohexanoate (R02852, EC 5.4.3.3). Catalysed by beta-lysine 5,6-aminomutase alpha subunit: Ferpe_0545; beta-lysine 5,6-aminomutase beta subunit: Ferpe_0546.
(2R,5S)-2,5-Diaminohexanoate <=> 2-Amino-5-oxohexanoate. (2R,5S)-2,5-Diaminohexanoate + H2O + NAD+ <=> 2-Amino-5-oxohexanoate + Ammonia + NADH + H+ (R04687, EC 1.4.1.12). Catalysed by 2,4-diaminopentanoate dehydrogenase: Ferpe_1990.
(2R,5S)-2,5-Diaminohexanoate <=> 2-Amino-5-oxohexanoate. (2R,5S)-2,5-Diaminohexanoate + H2O + NADP+ <=> 2-Amino-5-oxohexanoate + Ammonia + NADPH + H+ (R04688, EC 1.4.1.12). Catalysed by 2,4-diaminopentanoate dehydrogenase: Ferpe_1990.

## Other genes on the map
Ferpe_0536: 3-oxoacid CoA-transferase,
Ferpe_0537: 3-oxoacid CoA-transferase,

The pathway described above: Lysine degradation - Fervidobacterium pennivorans
KEGG pathway fpe00310
Class: Metabolism > Amino acid metabolism
